# RNA biosynthesis > transcriptional regulation > B3  transcription factor superfamily

Organism: Tarenaya hassleriana
Source: MapMan bin assignment (PLAZA 5.0)

RNA biosynthesis > transcriptional regulation > B3  transcription factor superfamily > transcription factor (ARF) (31):
THA.LOC104810847, THA.LOC104815147, THA.LOC104814314, THA.LOC104812619, THA.LOC104816338, THA.LOC104827209, THA.LOC104824229, THA.LOC104813800, THA.LOC104820669, THA.LOC104810986, THA.LOC104813046, THA.LOC104811390, THA.LOC104817369, THA.LOC104822167, THA.LOC104805667, THA.LOC104814234, THA.LOC104804594, THA.LOC104802080, THA.LOC104815316, THA.LOC104806547, THA.LOC104819853, THA.LOC104826369, THA.LOC104819425, THA.LOC104815075, THA.LOC104812682,
THA.LOC104801816, THA.LOC104813638, THA.LOC104826578, THA.LOC104800600, THA.LOC104799490, THA.LOC104806443

RNA biosynthesis > transcriptional regulation > B3  transcription factor superfamily > transcription factor (REM) (24):
- THA.LOC104821741
- THA.LOC104820202
- THA.LOC104798805
- THA.LOC104815134
- THA.LOC104827386
- THA.LOC104798798
- THA.LOC104827387
- THA.LOC104807340
- THA.LOC104807272
- THA.LOC104803688
- THA.LOC104819940
- THA.LOC104799348
- THA.LOC104826207
- THA.LOC109116201
- THA.LOC104819596
- THA.LOC104803628
- THA.LOC104803466
- THA.LOC104808453
- THA.LOC104813207
- THA.LOC104827390
- THA.LOC104804530
- THA.LOC104803689
- THA.LOC104810048
- THA.LOC104827391

RNA biosynthesis > transcriptional regulation > B3  transcription factor superfamily > transcription factor (RAV/NGATHA) (13):
- THA.LOC104825711
- THA.LOC104827445
- THA.LOC104825911
- THA.LOC104823499
- THA.LOC104811360
- THA.LOC104802104
- THA.LOC104817404
- THA.LOC104816694
- THA.LOC104817081
- THA.LOC104827647
- THA.LOC104801342
- THA.LOC104821961
- THA.LOC104805246

RNA biosynthesis > transcriptional regulation > B3  transcription factor superfamily > transcription factor (LAV-VAL) (5):
THA.LOC104800790 THA.LOC104806279 THA.LOC104815824 THA.LOC104823319 THA.LOC104827397

RNA biosynthesis > transcriptional regulation > B3  transcription factor superfamily > transcription factor (LAV-ABI3) (4):
- THA.LOC104805309
- THA.LOC104808771
- THA.LOC104814220
- THA.LOC104825651

Identifier: 15.5.5
Parent bin: RNA biosynthesis > transcriptional regulation
Child terms with annotated genes: RNA biosynthesis > transcriptional regulation > B3  transcription factor superfamily > transcription factor (ARF) (31); RNA biosynthesis > transcriptional regulation > B3  transcription factor superfamily > transcription factor (REM) (24); RNA biosynthesis > transcriptional regulation > B3  transcription factor superfamily > transcription factor (RAV/NGATHA) (13); RNA biosynthesis > transcriptional regulation > B3  transcription factor superfamily > transcription factor (LAV-VAL) (5); RNA biosynthesis > transcriptional regulation > B3  transcription factor superfamily > transcription factor (LAV-ABI3) (4)
